Organism: Mus musculus (translated from human by orthology)
Evidence: text mining, prediction, high-throughput screens or automatic expansion of pathway diagrams; not curated as such by hand

Text-mined or predicted regulation:
- Irf3 (Interferon regulatory factor 3) induces transcription of [this gene product] [ExTRI; PMID 23843640]
- Transcription factors without a cited paper, each regulates transcription of [this gene product]: Adnp, Arid2, Ascl1, Atf1, Atf2, Atf3, Atf7, Bach2, Batf, Bcl11a, Bcl6, Bhlhe40, Bmal1, Cebpd, Creb1, Creb3, Crem, E2f6, Ebf1, Elf3, Fosl1, Foxa2, Foxk2, Foxo1, Foxp1, Foxp2, Gabpa, Gata1, Gm28047, Grhl2, Hbp1, Hinfp, Hoxa9, Irf1, Irf2, Irf4, Jun, Jund, Kdm5b, Klf13, Klf6, Lyl1, Mafg, Max, Maz, Mbd1, Mef2a, Mef2c, Mitf, Mxi1, Mybl2, Myc, Mycn, Mynn, Myod1, Ncoa1, Neurod1, Nfe2, Nfe2l2, Nfic, Nfya, Nr2f1, Nr2f2, Nr2f6, Nr3c1, Nr4a1, Pax5, Pbx2, Pgr, Pknox1, Rbpj, Rela, Relb, Runx1, Runx3, Rxra, Setdb1, Smad1, Smad3, Sox6, Sp1, Sp2, Spib, Srf, Stat5a, Tal1, Tbp, Tcf12, Tcf3, Tcf7l2, Tead4, Terf2, Tfap4, Tfdp1, Tgif2, Twist1, Usf1, Usf2, Yy1, Zbtb11, Zbtb7a, Zc3h8, Zeb1, Zeb2, Zfp384, Zfx, Zhx1, Zhx2, Zkscan1, Znf143, Znf207, Znf24, Znf639, Znf750 [ReMap, DoRothEA confidence D]; Arid3a, Elf1, Erg, Fli1, Klf9, Maff, Mafk, Stat5b [ARACNe-GTEx, ReMap, DoRothEA confidence C]; Cebpa, E2f4, Esr1, Foxa1, Gata3, Prdm14, Tfap2c, Vdr [PAZAR, DoRothEA confidence D]; Clock, Fosl2, Hnf4g, Junb, Mafb [JASPAR, ReMap, DoRothEA confidence C]; Ctcf, Fos, Gata2, Spi1, Tp53, Znf263 [PAZAR, ReMap, DoRothEA confidence B]; Egr1 [ENCODE-proximal, PAZAR, ReMap, DoRothEA confidence B]; Elk1, Elk4, Etv1, Hsf1, Rara [HOCOMOCO, ReMap, DoRothEA confidence C]; Ets1 [ARACNe-GTEx, PAZAR, ReMap, DoRothEA confidence B]; Hnf4a [HOCOMOCO, PAZAR, ReMap, DoRothEA confidence B]

Target: Sec14l1
Identifier: A8Y5H7
Protein name: SEC14-like protein 1